CoA synthesis in Kluyvera georgiana ATCC 51603
Subsystem of AGORA2 Kluyvera georgiana ATCC 51603, a genome-scale metabolic model of Kluyvera georgiana ATCC 51603, version 2.01. It holds 11 reactions and 10 genes.
Reactions are grouped by the subsystem they have in other AGORA2 strains.

reaction | equation | compartment | EC | gene rule | PMID
MOHMT: 3-methyl-2-oxobutanoate hydroxymethyltransferase | 3-methyl-2-oxobutanoate + H2O + 5,10-Methylenetetrahydrofolate => 2-Dehydropantoate + 5,6,7,8-Tetrahydrofolate | cytoplasm | 2.1.2.11 | M989_RS17860 | -
DPRr: 2 dehydropantoate 2 reductase | 2-Dehydropantoate + H+ + NADPH <=> NADP+ + (R)-Pantoate | cytoplasm | 1.1.1.169 | M989_RS14215 or M989_RS19080 | -
PANTS: pantothenate synthase | beta-alanine + ATP + (R)-Pantoate => AMP + H+ + (R)-Pantothenate + Diphosphate | cytoplasm | 6.3.2.1 | M989_RS17855 | -
PNTK: Pantothenate Kinase | ATP + (R)-Pantothenate => D-4-Phosphopantothenate + ADP + H+ | cytoplasm | 2.7.1.33 | M989_RS14625 | -
PPNCL3: Phosphopantothenate-Cysteine Ligase | D-4-Phosphopantothenate + ATP + L-cysteine => N-((R)-4-Phosphopantothenoyl)-L-cysteine + AMP + H+ + Diphosphate | cytoplasm | 6.3.2.-, 6.3.2.5 | M989_RS01330 | -
PPCDC: Phosphopantothenoylcysteine Decarboxylase | N-((R)-4-Phosphopantothenoyl)-L-cysteine + H+ => CO2 + Pantetheine 4-phosphate | cytoplasm | 4.1.1.36 | M989_RS01330 and M989_RS01330 | -
PTPAT: Phosphopantetheine Adenylyltransferase (Ec 2.7.7.3) | ATP + H+ + Pantetheine 4-phosphate => Dephospho-CoA + Diphosphate | cytoplasm | - | M989_RS01355 | -
DPCOAK: Dephospho Coenzyme A Kinase | ATP + Dephospho-CoA => ADP + CoA + H+ | cytoplasm | 2.7.1.24 | M989_RS17700 | -
r0671: (R)-4-Phosphopantothenate:L-Cysteine Ligase Ec:6.3.2.5 | D-4-Phosphopantothenate + CTP + L-cysteine => N-((R)-4-Phosphopantothenoyl)-L-cysteine + CMP + H+ + Diphosphate | cytoplasm | 6.3.2.5 | M989_RS01330 | -
ACPS1: acyl-carrier protein synthase | apoprotein + CoA => acyl carrier protein + H+ + adenosine 3,5-bismonophosphate(4-) | cytoplasm | 2.7.8.7 | M989_RS06335 | -
ACPpds: [acyl-carrier-protein] phosphodiesterase | acyl carrier protein + H2O => apoprotein + H+ + Pantetheine 4-phosphate | cytoplasm | 3.1.4.14 | M989_RS18970 | -